Phenylalanine metabolism in Providencia rustigianii DSM 4541
Subsystem of AGORA2 Providencia rustigianii DSM 4541, a genome-scale metabolic model of Providencia rustigianii DSM 4541, version 2.01. It holds 13 reactions and 36 genes.
Reactions are grouped by the subsystem they have in other AGORA2 strains.

1. 3-deoxy-D-arabino-heptulosonate 7-phosphate synthetase (DDPA), EC 4.1.2.15
   D-Erythrose 4-phosphate + H2O + Phosphoenolpyruvate → 2-Dehydro-3-deoxy-D-arabino-heptonate 7-phosphate + phosphate  (cytoplasm)
   Genes: (500637.6.peg.1101 and 500637.6.peg.2695) or (500637.6.peg.1101 and 500637.6.peg.2826) or (500637.6.peg.1101 and 500637.6.peg.320) or (500637.6.peg.1101 and 500637.6.peg.4039) or (500637.6.peg.1101 and 500637.6.peg.4539) or (500637.6.peg.1101 and 500637.6.peg.6472) or (500637.6.peg.2695 and 500637.6.peg.5258) or (500637.6.peg.2826 and 500637.6.peg.5258) or (500637.6.peg.320 and 500637.6.peg.5258) or (500637.6.peg.4039 and 500637.6.peg.5258) or (500637.6.peg.4539 and 500637.6.peg.5258) or (500637.6.peg.5258 and 500637.6.peg.6472)

2. 3-dehydroquinate synthase (DHQS), EC 4.2.3.4
   2-Dehydro-3-deoxy-D-arabino-heptonate 7-phosphate → 3-Dehydroquinate + phosphate  (cytoplasm)
   Genes: 500637.6.peg.1123 or 500637.6.peg.5237

3. 3-dehydroquinate dehydratase, irreversible (DHQTi), EC 4.2.1.10
   3-Dehydroquinate → 3-Dehydroshikimate + H2O  (cytoplasm)
   Genes: 500637.6.peg.5475 or 500637.6.peg.881

4. shikimate dehydrogenase (SHK3Dr), EC 1.1.1.25
   3-Dehydroshikimate + H+ + NADPH ⇌ NADP+ + Shikimate  (cytoplasm)
   Genes: 500637.6.peg.1486 or 500637.6.peg.7087

5. shikimate kinase (SHKK), EC 2.7.1.71
   ATP + Shikimate → ADP + H+ + Shikimate 5-phosphate  (cytoplasm)
   Genes: 500637.6.peg.1124 or 500637.6.peg.301 or 500637.6.peg.5236 or 500637.6.peg.6491

6. 3-phosphoshikimate 1-carboxyvinyltransferase (PSCVT), EC 2.5.1.19
   Phosphoenolpyruvate + Shikimate 5-phosphate ⇌ 5-O-(1-Carboxyvinyl)-3-phosphoshikimate + phosphate  (cytoplasm)
   Genes: 500637.6.peg.3429 or 500637.6.peg.4331

7. chorismate synthase (CHORS), EC 4.2.3.5
   5-O-(1-Carboxyvinyl)-3-phosphoshikimate → chorismate + phosphate  (cytoplasm)
   Genes: 500637.6.peg.1648 or 500637.6.peg.5886

8. chorismate mutase (CHORM), EC 5.4.99.5
   chorismate → Prephenate  (cytoplasm)
   Genes: 500637.6.peg.321 or 500637.6.peg.323 or 500637.6.peg.6469 or 500637.6.peg.6471

9. L-arogenate:2-oxoglutarate aminotransferase (LARGNAT), EC 2.6.1.57
   L-Arogenate + Oxaloacetate ⇌ L-aspartate + Prephenate  (cytoplasm)
   Genes: 500637.6.peg.1866 or 500637.6.peg.2563 or 500637.6.peg.5683 or 500637.6.peg.6825

10. prephenate dehydratase (PPNDH), EC 4.2.1.51
   H+ + Prephenate → CO2 + H2O + keto-phenylpyruvate  (cytoplasm)
   Genes: 500637.6.peg.323 or 500637.6.peg.6469

11. Phenylalanine Transaminase (PHETA1), EC 2.6.1.1, 2.6.1.42, 2.6.1.5, 2.6.1.57, 2.6.1.58, 2.6.1.9
   2-Oxoglutarate + L-phenylalanine ⇌ L-glutamate + keto-phenylpyruvate  (cytoplasm)
   Genes: 500637.6.3113.peg or 500637.6.4446.peg

12. Phenylacetaldehyde:NAD+ Oxidoreductase Phenylalanine Metabolism Styrene Degradation (r0545), EC 1.2.1.5
   H2O + NAD+ + phenylacetaldehyde → 2 H+ + NADH + phenylacetate  (cytoplasm)
   Genes: 500637.6.peg.146 or 500637.6.peg.6775

13. Phenylacetate Coenzyme A Ligase (PACCOAL), EC 6.2.1.30
   ATP + CoA + phenylacetate → AMP + phenylacetyl-CoA(4-) + Diphosphate  (cytoplasm)
   Genes: 500637.6.peg.1238 or 500637.6.peg.5121

Genes: 500637.6.peg.321, 500637.6.peg.323, 500637.6.peg.6469, 500637.6.peg.6471, 500637.6.peg.1648, 500637.6.peg.5886, 500637.6.peg.1101, 500637.6.peg.2695, 500637.6.peg.2826, 500637.6.peg.320, 500637.6.peg.4039, 500637.6.peg.4539, 500637.6.peg.6472, 500637.6.peg.5258, 500637.6.peg.1123, 500637.6.peg.5237, 500637.6.peg.5475, 500637.6.peg.881, 500637.6.peg.1866, 500637.6.peg.2563, 500637.6.peg.5683, 500637.6.peg.6825, 500637.6.peg.1238, 500637.6.peg.5121, 500637.6.3113.peg, 500637.6.4446.peg, 500637.6.peg.3429, 500637.6.peg.4331, 500637.6.peg.1486, 500637.6.peg.7087, 500637.6.peg.1124, 500637.6.peg.301, 500637.6.peg.5236, 500637.6.peg.6491, 500637.6.peg.146, 500637.6.peg.6775